One subsystem of 9838 (GEMsforTrophicLevels), a genome-scale metabolic model of Camelus dromedarius: 31 reactions and 28 genes.

- ribose-5-phosphate ⇌ ribulose-5-phosphate in the endoplasmic reticulum. HMR_4351 (EC 5.3.1.6), encoded by RPIA. PMID 14690456, 14988808, 15234337, 2843500.
- ribose-1-phosphate ⇌ ribose-5-phosphate in the cytosol. HMR_4354 (EC 5.4.2.2, 5.4.2.7), encoded by PGM1 or PGM2. PMID 14953458, 3023765, 5769188, 8050998.
- ATP + ribose-5-phosphate → AMP + H+ + PRPP in the cytosol. HMR_4052 (EC 2.7.6.1), encoded by PRPS1L1 or PRPS2 or PRPS1. PMID 11101685, 7572345.
- ADP + H+ + ribose-5-phosphate ⇌ ATP + ribose in the cytosol. HMR_4350 (EC 2.7.1.15), encoded by RBKS or BABAM2. PMID 13295274, 17618002.
- H+ + NADH + ribose ⇌ NAD+ + ribitol in the cytosol. HMR_4841 (EC 1.2.1.5), encoded by ALDH3B1 or ENSCDRG00005009823 or ALDH3A1 or ALDH1A3. PMID 15234337.
- ribose-5-phosphate ⇌ ribulose-5-phosphate in the cytosol. HMR_4352 (EC 5.3.1.6), encoded by RPIA. PMID 14690456, 14988808, 15234337, 2843500.
- D-xylulose-5-phosphate ⇌ ribulose-5-phosphate in the cytosol. HMR_4477 (EC 5.1.3.1), encoded by RPE. PMID 15234337, 234468, 2843500.
- 2 ribulose-5-phosphate ⇌ 2 D-xylulose-5-phosphate in the cytosol. Ribulose 5-Phosphate 3-Epimerase (EC 5.1.3.1), encoded by RPE. PMID 4382012, 13575411.
- D-xylulose-5-phosphate + erythrose-4-phosphate ⇌ fructose-6-phosphate + GAP in the cytosol. HMR_4404 (EC 2.2.1.1), encoded by TKTL2 or TKTL1 or TKT. PMID 234468, 2495942, 2843500, 3089282, 5141430, 7115375, 7154948, 9924800.
- GAP + sedoheptulose-7-phosphate ⇌ erythrose-4-phosphate + fructose-6-phosphate in the cytosol. HMR_4565 (EC 2.2.1.2), encoded by TALDO1. PMID 8549825.
- 2-deoxy-D-ribose-5-phosphate ⇌ acetaldehyde + GAP in the cytosol. HMR_4398 (EC 4.1.2.4), encoded by DERA. PMID 4989681, 9226884.
- D-xylulose-5-phosphate + ribose-5-phosphate ⇌ GAP + sedoheptulose-7-phosphate in the cytosol. HMR_4501 (EC 2.2.1.1), encoded by TKTL2 or TKTL1 or TKT. PMID 13385248, 2495942.
- ADP + H+ + sedoheptulose-1,7-bisphosphate ⇌ ATP + sedoheptulose-7-phosphate in the cytosol. HMR_4567 (EC 2.7.1.11), encoded by PFKM or PFKL or PFKP. PMID 4084320, 4272358.
- H+ + sedoheptulose-1,7-bisphosphate + UDP ⇌ sedoheptulose-7-phosphate + UTP in the cytosol. HMR_4568 (EC 2.7.1.11), encoded by PFKM or PFKL or PFKP. PMID 11945275.
- ATP + sedoheptulose ⇌ ADP + H+ + sedoheptulose-7-phosphate in the cytosol. HMR_9799 (EC 2.7.1.14), encoded by SHPK.
- ATP + sedoheptulose ⇌ ADP + H+ + sedoheptulose-1-phosphate in the cytosol. HMR_9800 (EC 2.7.1.3), encoded by KHK.
- 2-deoxy-D-ribose-1-phosphate ⇌ 2-deoxy-D-ribose-5-phosphate in the cytosol. HMR_4710 (EC 5.4.2.7), encoded by PGM2. PMID 3023765.
- ATP + deoxyribose → 2-deoxy-D-ribose-5-phosphate + ADP + H+ in the cytosol. HMR_8074 (EC 2.7.1.15), encoded by RBKS or BABAM2.
- NAD+ + D-Arabitol ⇌ H+ + L-xylulose + NADH in the cytosol. L-Arabinitol 4-Dehydrogenase (EC 3.1.1.4), no gene assigned. PMID 16435225.
- H2O + Glycyl-Phenylalanine ⇌ glycine + phenylalanine in the cytosol. Hydrolysis of Glycylphenylalanine (EC 3.4.11.2, 3.4.13), no gene assigned.
- glucose-6-phosphate + NADP+ → glucono-1,5-lactone-6-phosphate + H+ + NADPH in the endoplasmic reticulum. HMR_4304 (EC 1.1.1.49), encoded by G6PD. PMID 15774558, 16756494, 2753047, 4169027.
- glucono-1,5-lactone-6-phosphate + H2O → 6-phospho-D-gluconate + H+ in the endoplasmic reticulum. HMR_4623 (EC 3.1.1.31), encoded by H6PD or PGLS. PMID 3858849, 3932573, 6852020, 971315.
- 6-phospho-D-gluconate + NADP+ → CO2 + NADPH + ribulose-5-phosphate in the endoplasmic reticulum. HMR_4473 (EC 1.1.1.44), encoded by PGD. PMID 12398160, 1504088, 15558954, 16756494, 2753047, 3943305, 6212636, 7194116, 7225115, 7623792.
- glucono-1,5-lactone-6-phosphate + H+ + NADH ⇌ glucose-6-phosphate + NAD+ in the endoplasmic reticulum. HMR_8653 (EC 3.1.1.31), encoded by H6PD or PGLS.
- glucono-1,5-lactone-6-phosphate + H+ + NADPH ⇌ glucose-6-phosphate + NADP+ in the cytosol. HMR_4306 (EC 1.1.1.49), encoded by G6PD. PMID 15774558, 16756494, 2753047, 4169027.
- 3 glucose-6-phosphate + 3 NADP+ → 3 glucono-1,5-lactone-6-phosphate + 3 H+ + 3 NADPH in the cytosol. Glucose 6-Phosphate Dehydrogenase, encoded by G6PD. PMID 4382012, 13575411.
- glucono-1,5-lactone-6-phosphate + H2O → 6-phospho-D-gluconate + H+ in the cytosol. HMR_4625 (EC 3.1.1.31), encoded by H6PD or PGLS. PMID 3858849, 3932573, 6852020, 971315.
- 6-phospho-D-gluconate + NADP+ → CO2 + NADPH + ribulose-5-phosphate in the cytosol. HMR_4474 (EC 1.1.1.44), encoded by PGD. PMID 12398160, 1504088, 15558954, 16756494, 2753047, 3943305, 6212636, 7194116, 7225115, 7623792.
- 6-phospho-D-gluconate + ADP + H+ ⇌ ATP + D-gluconic acid in the cytosol. HMR_4476 (EC 2.3.1.57), encoded by SAT1. PMID 10978316.
- 3 6-phospho-D-gluconate + 3 NADP+ → 3 CO2 + 3 NADPH + 3 ribulose-5-phosphate in the cytosol. Phosphogluconate Dehydrogenase (EC 1.1.1.44), encoded by PGD. PMID 4382012, 13575411.
- 3 glucono-1,5-lactone-6-phosphate + 3 H2O → 3 6-phospho-D-gluconate + 3 H+ in the cytosol. 6-Phosphogluconolactonase (EC 3.1.1.31), encoded by PGLS. PMID 4382012, 13575411.

Genes: PRPS1L1, PRPS2, PRPS1, G6PD, RBKS, BABAM2, RPIA, PGM1, PGM2, DERA, TKTL2, TKTL1, TKT, PGD, SAT1, RPE, TALDO1, PFKM, PFKL, PFKP, SHPK, KHK, H6PD, PGLS, ALDH3B1, ENSCDRG00005009823, ALDH3A1, ALDH1A3

Subsystem: Pentose phosphate pathway